16bestgem Fragilariopsis cylindrus, a genome-scale metabolic model of Fragilariopsis cylindrus: subsystems with one or two reactions (part 4 of 9)

1. putative bifunctional dTDP-glucose 4,6-dehydratase/UDP-glucuronate decarboxylase
   dTDP-α-D-glucose → dTDP-4-dehydro-6-deoxy-α-D-glucopyranose + H2O  (cytosol)
   Genes: (FRACYDRAFT_191008) or (FRACYDRAFT_170452) or (FRACYDRAFT_196785 and FRACYDRAFT_257303 and FRACYDRAFT_192403) or (FRACYDRAFT_196785) or (FRACYDRAFT_268332)
Subsystem: dTDP-L-megosamine biosynthesis

1. putative bifunctional dTDP-glucose 4,6-dehydratase/UDP-glucuronate decarboxylase
   dTDP-α-D-glucose → dTDP-4-dehydro-6-deoxy-α-D-glucopyranose + H2O  (cytosol)
   Genes: (FRACYDRAFT_191008) or (FRACYDRAFT_170452) or (FRACYDRAFT_196785 and FRACYDRAFT_257303 and FRACYDRAFT_192403) or (FRACYDRAFT_196785) or (FRACYDRAFT_268332)
Subsystem: dTDP-6-deoxy-alpha-D-allose biosynthesis

1. putative bifunctional dTDP-glucose 4,6-dehydratase/UDP-glucuronate decarboxylase
   dTDP-α-D-glucose → dTDP-4-dehydro-6-deoxy-α-D-glucopyranose + H2O  (cytosol)
   Genes: (FRACYDRAFT_191008) or (FRACYDRAFT_170452) or (FRACYDRAFT_196785 and FRACYDRAFT_257303 and FRACYDRAFT_192403) or (FRACYDRAFT_196785) or (FRACYDRAFT_268332)
Subsystem: dTDP-D-forosamine biosynthesis

1. putative bifunctional dTDP-glucose 4,6-dehydratase/UDP-glucuronate decarboxylase
   dTDP-α-D-glucose → dTDP-4-dehydro-6-deoxy-α-D-glucopyranose + H2O  (cytosol)
   Genes: (FRACYDRAFT_191008) or (FRACYDRAFT_170452) or (FRACYDRAFT_196785 and FRACYDRAFT_257303 and FRACYDRAFT_192403) or (FRACYDRAFT_196785) or (FRACYDRAFT_268332)
Subsystem: dTDP-alpha-D-mycaminose biosynthesis

1. putative bifunctional dTDP-glucose 4,6-dehydratase/UDP-glucuronate decarboxylase
   dTDP-α-D-glucose → dTDP-4-dehydro-6-deoxy-α-D-glucopyranose + H2O  (cytosol)
   Genes: (FRACYDRAFT_191008) or (FRACYDRAFT_170452) or (FRACYDRAFT_196785 and FRACYDRAFT_257303 and FRACYDRAFT_192403) or (FRACYDRAFT_196785) or (FRACYDRAFT_268332)
Subsystem: dTDP-beta-L-digitoxose biosynthesis

1. putative bifunctional dTDP-glucose 4,6-dehydratase/UDP-glucuronate decarboxylase
   dTDP-α-D-glucose → dTDP-4-dehydro-6-deoxy-α-D-glucopyranose + H2O  (cytosol)
   Genes: (FRACYDRAFT_191008) or (FRACYDRAFT_170452) or (FRACYDRAFT_196785 and FRACYDRAFT_257303 and FRACYDRAFT_192403) or (FRACYDRAFT_196785) or (FRACYDRAFT_268332)
Subsystem: dTDP-L-mycarose biosynthesis

1. putative bifunctional dTDP-glucose 4,6-dehydratase/UDP-glucuronate decarboxylase
   dTDP-α-D-glucose → dTDP-4-dehydro-6-deoxy-α-D-glucopyranose + H2O  (cytosol)
   Genes: (FRACYDRAFT_191008) or (FRACYDRAFT_170452) or (FRACYDRAFT_196785 and FRACYDRAFT_257303 and FRACYDRAFT_192403) or (FRACYDRAFT_196785) or (FRACYDRAFT_268332)
Subsystem: dTDP-beta-L-4-epi-vancosamine biosynthesis

1. putative bifunctional dTDP-glucose 4,6-dehydratase/UDP-glucuronate decarboxylase
   dTDP-α-D-glucose → dTDP-4-dehydro-6-deoxy-α-D-glucopyranose + H2O  (cytosol)
   Genes: (FRACYDRAFT_191008) or (FRACYDRAFT_170452) or (FRACYDRAFT_196785 and FRACYDRAFT_257303 and FRACYDRAFT_192403) or (FRACYDRAFT_196785) or (FRACYDRAFT_268332)
Subsystem: dTDP-N-acetylviosamine biosynthesis

1. dUTP diphosphatase
   dUTP + H2O → H+ + dUMP + diphosphate  (cytosol)
   Genes: (FRACYDRAFT_247871) or (FRACYDRAFT_186585) or (FRACYDRAFT_181580) or (FRACYDRAFT_271191) or (FRACYDRAFT_271952) or (FRACYDRAFT_178727) or (FRACYDRAFT_224052) or (FRACYDRAFT_191500 and FRACYDRAFT_185467) or (FRACYDRAFT_141572 and FRACYDRAFT_235036) or (FRACYDRAFT_267136) or (FRACYDRAFT_245017) or (FRACYDRAFT_254541) or (FRACYDRAFT_211762) or (FRACYDRAFT_191760) or (FRACYDRAFT_201468 and FRACYDRAFT_197356) or (FRACYDRAFT_264529) or (FRACYDRAFT_186913 and FRACYDRAFT_247871 and FRACYDRAFT_191760) or (FRACYDRAFT_162433) or (FRACYDRAFT_186413) or (FRACYDRAFT_259779) or (FRACYDRAFT_267655)
Subsystem: pyrimidine deoxyribonucleotides dephosphorylation

1. 1-deoxy-D-xylulose 5-phosphate synthase
   H+ + pyruvate + D-glyceraldehyde 3-phosphate → 1-deoxy-D-xylulose 5-phosphate + CO2  (cytosol)
   Genes: (FRACYDRAFT_206899) or (FRACYDRAFT_259678)
Subsystem: thiazole component of thiamine diphosphate biosynthesis II

1. 1-deoxy-D-xylulose 5-phosphate synthase
   H+ + pyruvate + D-glyceraldehyde 3-phosphate → 1-deoxy-D-xylulose 5-phosphate + CO2  (cytosol)
   Genes: (FRACYDRAFT_206899) or (FRACYDRAFT_259678)
2. cysteine:[ThiI sulfur-carrier protein]-L-cysteine sulfurtransferase desulfurase
   L-cysteine + a [ThiI sulfur-carrier protein]-L-cysteine → L-alanine + a [ThiI sulfur-carrier protein]-S-sulfanyl-L-cysteine  (cytosol)
   Genes: (FRACYDRAFT_271242) or (FRACYDRAFT_149227) or (FRACYDRAFT_180351) or (FRACYDRAFT_205484)
Subsystem: thiazole component of thiamine diphosphate biosynthesis I

1. enoyl-CoA hydratase/isomerase
   a (3Z)-alk-3-enoyl-CoA ⇌ a (2E)-2-enoyl-CoA  (cytosol)
   Genes: (FRACYDRAFT_159942) or (FRACYDRAFT_207194) or (FRACYDRAFT_202663)
Subsystem: fatty acid beta-oxidation III (unsaturated, odd number)

1. enoyl-CoA hydratase/isomerase
   a (3E)-3-enoyl-CoA ⇌ a (2E)-2-enoyl-CoA  (cytosol)
   Genes: FRACYDRAFT_202663
2. (3S)-3-hydroxyacyl-CoA hydro-lyase
   a (2E)-2-enoyl-CoA + H2O → a 2,3,4-saturated (3S)-3-hydroxyacyl-CoA  (cytosol)
   Genes: (FRACYDRAFT_183437) or (FRACYDRAFT_202663) or (FRACYDRAFT_207731) or (FRACYDRAFT_223467) or (FRACYDRAFT_202663 and FRACYDRAFT_193150) or (FRACYDRAFT_193150) or (FRACYDRAFT_159942) or (FRACYDRAFT_207194) or (FRACYDRAFT_219878) or (FRACYDRAFT_267167) or (FRACYDRAFT_243934) or (FRACYDRAFT_273959)
Subsystem: unsaturated, even numbered fatty acid beta-oxidation

1. ENTDB-RXN
   an apo-[EntB aryl-carrier protein] + CoA → a holo-[EntB aryl-carrier protein] + adenosine 3',5'-bisphosphate + H+  (cytosol)
   Genes: (FRACYDRAFT_253111 and FRACYDRAFT_243859) or (FRACYDRAFT_271324)
2. RXN-15889
   an apo-[EntF L-seryl-carrier protein] + CoA → a holo-[EntF L-seryl-carrier protein] + adenosine 3',5'-bisphosphate + H+  (cytosol)
   Genes: (FRACYDRAFT_253111 and FRACYDRAFT_243859) or (FRACYDRAFT_271324)
Subsystem: enterobactin biosynthesis

1. Estradiol-17beta:NAD+ 17-oxidoreductase
   17β-estradiol + NADP+ ⇌ estrone + NADPH + H+  (cytosol)
   Genes: (FRACYDRAFT_229426) or (FRACYDRAFT_208887) or (FRACYDRAFT_160914) or (FRACYDRAFT_242051) or (FRACYDRAFT_210046)
Subsystem: estradiol biosynthesis I (via estrone)

1. Polyphosphate phosphohydrolase
   long chain polyphosphate + H2O → long chain polyphosphate + phosphate  (cytosol)
   Genes: (FRACYDRAFT_256661) or (FRACYDRAFT_225199 and FRACYDRAFT_243874)
2. ATP:polyphosphate phosphotransferase
   ATP + long chain polyphosphate ⇌ ADP + long chain polyphosphate  (cytosol)
   Genes: (FRACYDRAFT_237325 and FRACYDRAFT_154899 and FRACYDRAFT_260172 and FRACYDRAFT_250445 and FRACYDRAFT_181535) or (FRACYDRAFT_228346)
Subsystem: polyphosphate metabolism

1. riboflavin kinase
   ATP + riboflavin → FMN + ADP + H+  (cytosol)
   Genes: (FRACYDRAFT_206510) or (FRACYDRAFT_154081) or (FRACYDRAFT_223970 and FRACYDRAFT_154081) or (FRACYDRAFT_223970) or (FRACYDRAFT_189181 and FRACYDRAFT_254451)
2. ATP:FMN adenylyltransferase
   FMN + ATP + H+ ⇌ FAD + diphosphate  (cytosol)
   Genes: (FRACYDRAFT_259092) or (FRACYDRAFT_223970 and FRACYDRAFT_154081) or (FRACYDRAFT_154081) or (FRACYDRAFT_189181 and FRACYDRAFT_254451)
Subsystem: flavin biosynthesis IV (mammalian)

1. geranylgeranyl pyrophosphate synthase
   (2E,6E)-farnesyl diphosphate + 3-methylbut-3-en-1-yl diphosphate → geranylgeranyl diphosphate + diphosphate  (cytosol)
   Genes: (FRACYDRAFT_238304) or (FRACYDRAFT_159653) or (FRACYDRAFT_271325) or (FRACYDRAFT_193048) or (FRACYDRAFT_169888) or (FRACYDRAFT_239201 and FRACYDRAFT_226527 and FRACYDRAFT_209449) or (FRACYDRAFT_287526) or (FRACYDRAFT_239201 and FRACYDRAFT_226527) or (FRACYDRAFT_275453) or (FRACYDRAFT_264173)
Subsystem: fusicoccin A biosynthesis

1. geranylgeranyl pyrophosphate synthase
   (2E,6E)-farnesyl diphosphate + 3-methylbut-3-en-1-yl diphosphate → geranylgeranyl diphosphate + diphosphate  (cytosol)
   Genes: (FRACYDRAFT_238304) or (FRACYDRAFT_159653) or (FRACYDRAFT_271325) or (FRACYDRAFT_193048) or (FRACYDRAFT_169888) or (FRACYDRAFT_239201 and FRACYDRAFT_226527 and FRACYDRAFT_209449) or (FRACYDRAFT_287526) or (FRACYDRAFT_239201 and FRACYDRAFT_226527) or (FRACYDRAFT_275453) or (FRACYDRAFT_264173)
Subsystem: ophiobolin F biosynthesis

1. Geranyl-diphosphate:isopentenyl-diphosphate geranyltrans-transferase
   geranyl diphosphate + 3-methylbut-3-en-1-yl diphosphate → (2E,6E)-farnesyl diphosphate + diphosphate  (cytosol)
   Genes: (FRACYDRAFT_238304) or (FRACYDRAFT_264173) or (FRACYDRAFT_169888) or (FRACYDRAFT_287526) or (FRACYDRAFT_158950) or (FRACYDRAFT_234991)
2. geranylgeranyl pyrophosphate synthase
   (2E,6E)-farnesyl diphosphate + 3-methylbut-3-en-1-yl diphosphate → geranylgeranyl diphosphate + diphosphate  (cytosol)
   Genes: (FRACYDRAFT_238304) or (FRACYDRAFT_159653) or (FRACYDRAFT_271325) or (FRACYDRAFT_193048) or (FRACYDRAFT_169888) or (FRACYDRAFT_239201 and FRACYDRAFT_226527 and FRACYDRAFT_209449) or (FRACYDRAFT_287526) or (FRACYDRAFT_239201 and FRACYDRAFT_226527) or (FRACYDRAFT_275453) or (FRACYDRAFT_264173)
Subsystem: methyl phomopsenoate biosynthesis

1. geranylgeranyl pyrophosphate synthase
   (2E,6E)-farnesyl diphosphate + 3-methylbut-3-en-1-yl diphosphate → geranylgeranyl diphosphate + diphosphate  (cytosol)
   Genes: (FRACYDRAFT_238304) or (FRACYDRAFT_159653) or (FRACYDRAFT_271325) or (FRACYDRAFT_193048) or (FRACYDRAFT_169888) or (FRACYDRAFT_239201 and FRACYDRAFT_226527 and FRACYDRAFT_209449) or (FRACYDRAFT_287526) or (FRACYDRAFT_239201 and FRACYDRAFT_226527) or (FRACYDRAFT_275453) or (FRACYDRAFT_264173)
Subsystem: geranylgeranyl diphosphate biosynthesis

1. geranylgeranyl pyrophosphate synthase
   (2E,6E)-farnesyl diphosphate + 3-methylbut-3-en-1-yl diphosphate → geranylgeranyl diphosphate + diphosphate  (cytosol)
   Genes: (FRACYDRAFT_238304) or (FRACYDRAFT_159653) or (FRACYDRAFT_271325) or (FRACYDRAFT_193048) or (FRACYDRAFT_169888) or (FRACYDRAFT_239201 and FRACYDRAFT_226527 and FRACYDRAFT_209449) or (FRACYDRAFT_287526) or (FRACYDRAFT_239201 and FRACYDRAFT_226527) or (FRACYDRAFT_275453) or (FRACYDRAFT_264173)
Subsystem: brassicicene C biosynthesis

1. geranylgeranyl pyrophosphate synthase
   (2E,6E)-farnesyl diphosphate + 3-methylbut-3-en-1-yl diphosphate → geranylgeranyl diphosphate + diphosphate  (cytosol)
   Genes: (FRACYDRAFT_238304) or (FRACYDRAFT_159653) or (FRACYDRAFT_271325) or (FRACYDRAFT_193048) or (FRACYDRAFT_169888) or (FRACYDRAFT_239201 and FRACYDRAFT_226527 and FRACYDRAFT_209449) or (FRACYDRAFT_287526) or (FRACYDRAFT_239201 and FRACYDRAFT_226527) or (FRACYDRAFT_275453) or (FRACYDRAFT_264173)
Subsystem: paspaline biosynthesis

1. geranylgeranyl pyrophosphate synthase
   (2E,6E)-farnesyl diphosphate + 3-methylbut-3-en-1-yl diphosphate → geranylgeranyl diphosphate + diphosphate  (cytosol)
   Genes: (FRACYDRAFT_238304) or (FRACYDRAFT_159653) or (FRACYDRAFT_271325) or (FRACYDRAFT_193048) or (FRACYDRAFT_169888) or (FRACYDRAFT_239201 and FRACYDRAFT_226527 and FRACYDRAFT_209449) or (FRACYDRAFT_287526) or (FRACYDRAFT_239201 and FRACYDRAFT_226527) or (FRACYDRAFT_275453) or (FRACYDRAFT_264173)
Subsystem: plaunotol biosynthesis

1. ferredoxin-nitrite reductase
   nitrite + 6 a reduced ferredoxin [iron-sulfur] cluster + 8 H+ → ammonium + 2 H2O + 6 an oxidized ferredoxin [iron-sulfur] cluster  (cytosol)
   Genes: FRACYDRAFT_263086 and FRACYDRAFT_185143
Subsystem: nitrate reduction VI (assimilatory)

1. NADH:nitrate oxidoreductase
   H+ + nitrate + NADH → nitrite + H2O + NAD+  (cytosol)
   Genes: (FRACYDRAFT_261004) or (FRACYDRAFT_206583 and FRACYDRAFT_197330) or (FRACYDRAFT_165060 and FRACYDRAFT_272748)
2. ferredoxin-nitrite reductase
   nitrite + 6 a reduced ferredoxin [iron-sulfur] cluster + 8 H+ → ammonium + 2 H2O + 6 an oxidized ferredoxin [iron-sulfur] cluster  (cytosol)
   Genes: FRACYDRAFT_263086 and FRACYDRAFT_185143
Subsystem: nitrate reduction II (assimilatory)

1. NADH:Fe2+ oxidoreductase
   2 a siderophore-bound Fe(III) + NADH → 2 a siderophore-bound Fe(II) + NAD+ + H+  (cytosol)
   Genes: (FRACYDRAFT_232972) or (FRACYDRAFT_250055 and FRACYDRAFT_252645) or (FRACYDRAFT_183898) or (FRACYDRAFT_238397 and FRACYDRAFT_238487 and FRACYDRAFT_227601)
2. RXN-14960
   a siderophore-bound Fe(II) + H+ → a siderophore + Fe2+  (cytosol)
Subsystem: iron reduction and absorption

1. formamidase
   formamide + H2O → formate + ammonium  (cytosol)
   Genes: (FRACYDRAFT_224738) or (FRACYDRAFT_182516) or (FRACYDRAFT_249801)
Subsystem: cyanide detoxification II

1. Dimethylallyl-diphosphate:isopentenyl-diphosphate
   prenyl diphosphate + 3-methylbut-3-en-1-yl diphosphate → geranyl diphosphate + diphosphate  (cytosol)
   Genes: (FRACYDRAFT_239201 and FRACYDRAFT_226527) or (FRACYDRAFT_291522) or (FRACYDRAFT_193048) or (FRACYDRAFT_271325) or (FRACYDRAFT_159653) or (FRACYDRAFT_167774) or (FRACYDRAFT_179175) or (FRACYDRAFT_169888) or (FRACYDRAFT_158950) or (FRACYDRAFT_264173) or (FRACYDRAFT_159540) or (FRACYDRAFT_226442) or (FRACYDRAFT_287526) or (FRACYDRAFT_238304) or (FRACYDRAFT_235757) or (FRACYDRAFT_265000 and FRACYDRAFT_251516 and FRACYDRAFT_240792) or (FRACYDRAFT_189402) or (FRACYDRAFT_179481) or (FRACYDRAFT_223502) or (FRACYDRAFT_273224) or (FRACYDRAFT_234991) or (FRACYDRAFT_239201 and FRACYDRAFT_226527 and FRACYDRAFT_209449) or (FRACYDRAFT_275453 and FRACYDRAFT_167774) or (FRACYDRAFT_260174) or (FRACYDRAFT_238070) or (FRACYDRAFT_191409) or (FRACYDRAFT_275453)
2. Geranyl-diphosphate:isopentenyl-diphosphate geranyltrans-transferase
   geranyl diphosphate + 3-methylbut-3-en-1-yl diphosphate → (2E,6E)-farnesyl diphosphate + diphosphate  (cytosol)
   Genes: (FRACYDRAFT_238304) or (FRACYDRAFT_264173) or (FRACYDRAFT_169888) or (FRACYDRAFT_287526) or (FRACYDRAFT_158950) or (FRACYDRAFT_234991)
Subsystem: trans, trans-farnesyl diphosphate biosynthesis

1. putative fructokinase
   β-D-fructofuranose + ATP → H+ + β-D-fructofuranose 6-phosphate + ADP  (cytosol)
   Genes: (FRACYDRAFT_241978) or (FRACYDRAFT_193936 and FRACYDRAFT_234964) or (FRACYDRAFT_159706)
Subsystem: mannitol cycle

1. putative fructokinase
   β-D-fructofuranose + ATP → H+ + β-D-fructofuranose 6-phosphate + ADP  (cytosol)
   Genes: (FRACYDRAFT_241978) or (FRACYDRAFT_193936 and FRACYDRAFT_234964) or (FRACYDRAFT_159706)
Subsystem: sucrose degradation I (sucrose phosphotransferase)

1. putative fructokinase
   β-D-fructofuranose + ATP → H+ + β-D-fructofuranose 6-phosphate + ADP  (cytosol)
   Genes: (FRACYDRAFT_241978) or (FRACYDRAFT_193936 and FRACYDRAFT_234964) or (FRACYDRAFT_159706)
2. D-sorbitol 2-dehydrogenase
   D-sorbitol + NAD+ ⇌ keto-D-fructose + NADH + H+  (cytosol)
   Genes: FRACYDRAFT_250885
Subsystem: D-sorbitol degradation I

1. putative fructokinase
   β-D-fructofuranose + ATP → H+ + β-D-fructofuranose 6-phosphate + ADP  (cytosol)
   Genes: (FRACYDRAFT_241978) or (FRACYDRAFT_193936 and FRACYDRAFT_234964) or (FRACYDRAFT_159706)
Subsystem: sucrose degradation VII (sucrose 3-dehydrogenase)

1. L-Fuculose-1-phosphate lactaldehyde-lyase
   L-fuculose 1-phosphate → (S)-lactaldehyde + glycerone phosphate  (cytosol)
   Genes: FRACYDRAFT_265485
Subsystem: lactate biosynthesis (archaea)

1. L-Fuculose-1-phosphate lactaldehyde-lyase
   L-fuculose 1-phosphate → (S)-lactaldehyde + glycerone phosphate  (cytosol)
   Genes: FRACYDRAFT_265485
Subsystem: fucose degradation

1. 4-aminobutyrate transaminase
   4-aminobutanoate + 2-oxoglutarate ⇌ L-glutamate + succinate semialdehyde  (cytosol)
   Genes: (FRACYDRAFT_212372) or (FRACYDRAFT_275149)
2. Succinate-semialdehyde:NADP+ oxidoreductase
   succinate semialdehyde + NADP+ + H2O → succinate + NADPH + 2 H+  (cytosol)
   Genes: (FRACYDRAFT_268126) or (FRACYDRAFT_275063)
Subsystem: 4-aminobutanoate degradation II

1. 4-aminobutyrate transaminase
   4-aminobutanoate + 2-oxoglutarate ⇌ L-glutamate + succinate semialdehyde  (cytosol)
   Genes: (FRACYDRAFT_212372) or (FRACYDRAFT_275149)
2. Succinate-semialdehyde:NAD+ oxidoreductase
   succinate semialdehyde + H2O + NAD+ → succinate + NADH + 2 H+  (cytosol)
   Genes: FRACYDRAFT_275063
Subsystem: 4-aminobutanoate degradation I

1. 4-aminobutyrate transaminase
   4-aminobutanoate + 2-oxoglutarate ⇌ L-glutamate + succinate semialdehyde  (cytosol)
   Genes: (FRACYDRAFT_212372) or (FRACYDRAFT_275149)
2. Succinate-semialdehyde:NAD+ oxidoreductase
   succinate semialdehyde + NAD(P)+ + H2O → NAD(P)H + succinate + 2 H+  (cytosol)
   Genes: (FRACYDRAFT_275063) or (FRACYDRAFT_268126)
Subsystem: 4-aminobutanoate degradation III

1. 4-aminobutyrate transaminase
   4-aminobutanoate + 2-oxoglutarate ⇌ L-glutamate + succinate semialdehyde  (cytosol)
   Genes: (FRACYDRAFT_212372) or (FRACYDRAFT_275149)
2. glutamate dehydrogenase
   H2O + L-glutamate + NAD+ ⇌ 2-oxoglutarate + ammonium + NADH + H+  (cytosol)
   Genes: (FRACYDRAFT_209960) or (FRACYDRAFT_209458) or (FRACYDRAFT_192073)
Subsystem: 4-aminobutanoate degradation V

1. D-Galactonate hydro-lyase
   D-galactonate → H2O + 2-dehydro-3-deoxy-D-galactonate  (cytosol)
   Genes: (FRACYDRAFT_234597) or (FRACYDRAFT_254460)
Subsystem: D-galactonate degradation

1. GLDHase
   L-galactono-1,4-lactone + 2 an oxidized c-type cytochrome → L-ascorbate + 2 a reduced c-type cytochrome + 3 H+  (cytosol)
   Genes: (FRACYDRAFT_227121 and FRACYDRAFT_224930) or (FRACYDRAFT_260471)
Subsystem: L-ascorbate biosynthesis VII (plants, D-galacturonate pathway)

1. Poly(1,4-alpha-D-galacturonate) galacturonohydrolase
   a homogalacturonan + H2O → a homogalacturonan + D-galactopyranuronate  (cytosol)
   Genes: FRACYDRAFT_206799
Subsystem: pectin degradation II

1. ATP:D-galacturonate 1-phosphotransferase
   D-galactopyranuronate + ATP → H+ + α-D-galacturonate 1-phosphate + ADP  (cytosol)
   Genes: FRACYDRAFT_264529
Subsystem: UDP-alpha-D-galacturonate biosynthesis II (from D-galacturonate)

1. UDP-galactopyranose mutase
   UDP-α-D-galactose ⇌ UDP-α-D-galactofuranose  (cytosol)
   Genes: FRACYDRAFT_226210
Subsystem: O-antigen building blocks biosynthesis (E. coli)

1. putative UDP-glucose-4-epimerase
   UDP-α-D-glucose ⇌ UDP-α-D-galactose  (cytosol)
   Genes: (FRACYDRAFT_291631) or (FRACYDRAFT_170931) or (FRACYDRAFT_170931 and FRACYDRAFT_291631) or (FRACYDRAFT_268332)
2. UDP-galactopyranose mutase
   UDP-α-D-galactose ⇌ UDP-α-D-galactofuranose  (cytosol)
   Genes: FRACYDRAFT_226210
Subsystem: mycolyl-arabinogalactan-peptidoglycan complex biosynthesis

1. UDP-galactopyranose mutase
   UDP-α-D-galactose ⇌ UDP-α-D-galactofuranose  (cytosol)
   Genes: FRACYDRAFT_226210
Subsystem: UDP-alpha-D-galactofuranose biosynthesis

1. putative UDP-glucose-4-epimerase
   UDP-α-D-glucose ⇌ UDP-α-D-galactose  (cytosol)
   Genes: (FRACYDRAFT_291631) or (FRACYDRAFT_170931) or (FRACYDRAFT_170931 and FRACYDRAFT_291631) or (FRACYDRAFT_268332)
2. UDP-galactopyranose mutase
   UDP-α-D-galactose ⇌ UDP-α-D-galactofuranose  (cytosol)
   Genes: FRACYDRAFT_226210
Subsystem: superpathway of UDP-glucose-derived O-antigen building blocks biosynthesis

1. Cyclodeaminase/cyclohydrolase
   a 5,10-methenyltetrahydrofolate + H2O ⇌ an N10-formyltetrahydrofolate + H+  (cytosol)
   Genes: (FRACYDRAFT_141323 and FRACYDRAFT_160064) or (FRACYDRAFT_140095) or (FRACYDRAFT_267482) or (FRACYDRAFT_187750) or (FRACYDRAFT_232019)
2. 10-Formyltetrahydrofolate:5'-phosphoribosylglycinamide
   an N10-formyltetrahydrofolate + N1-(5-phospho-β-D-ribosyl)glycinamide ⇌ a tetrahydrofolate + N2-formyl-N1-(5-phospho-β-D-ribosyl)glycinamide + H+  (cytosol)
   Genes: FRACYDRAFT_209097
Subsystem: tetrahydrofolate salvage from 5,10-methenyltetrahydrofolate

1. putative GDP-mannose 4,6-dehydratase
   GDP-α-D-mannose → GDP-4-dehydro-α-D-rhamnose + H2O  (cytosol)
   Genes: FRACYDRAFT_206067
2. GDP-6-deoxy-D-mannose:NAD+ 4-oxidoreductase
   GDP-4-dehydro-α-D-rhamnose + NAD(P)H + H+ → GDP-α-D-rhamnose + NAD(P)+  (cytosol)
   Genes: FRACYDRAFT_271230
Subsystem: GDP-D-rhamnose biosynthesis

1. putative GDP-mannose 4,6-dehydratase
   GDP-α-D-mannose → GDP-4-dehydro-α-D-rhamnose + H2O  (cytosol)
   Genes: FRACYDRAFT_206067
2. GDP-6-deoxy-D-talose:NAD+ 4-oxidoreductase
   GDP-4-dehydro-α-D-rhamnose + NAD(P)H + H+ → GDP-6-deoxy-α-D-talose + NAD(P)+  (cytosol)
   Genes: FRACYDRAFT_271230
Subsystem: GDP-6-deoxy-D-talose biosynthesis

1. putative GDP-mannose 4,6-dehydratase
   GDP-α-D-mannose → GDP-4-dehydro-α-D-rhamnose + H2O  (cytosol)
   Genes: FRACYDRAFT_206067
Subsystem: GDP-L-colitose biosynthesis

1. putative GDP-mannose 4,6-dehydratase
   GDP-α-D-mannose → GDP-4-dehydro-α-D-rhamnose + H2O  (cytosol)
   Genes: FRACYDRAFT_206067
Subsystem: GDP-D-perosamine biosynthesis

1. putative GDP-mannose 4,6-dehydratase
   GDP-α-D-mannose → GDP-4-dehydro-α-D-rhamnose + H2O  (cytosol)
   Genes: FRACYDRAFT_206067
Subsystem: GDP-mycosamine biosynthesis

1. putative GDP-mannose 4,6-dehydratase
   GDP-α-D-mannose → GDP-4-dehydro-α-D-rhamnose + H2O  (cytosol)
   Genes: FRACYDRAFT_206067
Subsystem: GDP-L-fucose biosynthesis I (from GDP-D-mannose)

1. putative GDP-mannose 4,6-dehydratase
   GDP-α-D-mannose → GDP-4-dehydro-α-D-rhamnose + H2O  (cytosol)
   Genes: FRACYDRAFT_206067
Subsystem: GDP-N-formyl-alpha-D-perosamine biosynthesis

1. putative GDP-mannose 4,6-dehydratase
   GDP-α-D-mannose → GDP-4-dehydro-α-D-rhamnose + H2O  (cytosol)
   Genes: FRACYDRAFT_206067
Subsystem: PWY-8225

1. glycerate kinase
   D-glycerate + ATP → H+ + 2-phospho-D-glycerate + ADP  (cytosol)
   Genes: FRACYDRAFT_291583
Subsystem: 2-O-alpha-mannosyl-D-glycerate degradation

1. glycerate kinase
   D-glycerate + ATP → H+ + 2-phospho-D-glycerate + ADP  (cytosol)
   Genes: FRACYDRAFT_291583
Subsystem: D-galactarate degradation I

1. glycerate kinase
   D-glycerate + ATP → H+ + 2-phospho-D-glycerate + ADP  (cytosol)
   Genes: FRACYDRAFT_291583
2. Glycolate dehydrogenase
   an oxidized electron carrier + glycolate → a reduced two electron carrier + glyoxylate  (cytosol)
   Genes: FRACYDRAFT_194752
Subsystem: glycolate and glyoxylate degradation I

1. glycerate kinase
   D-glycerate + ATP → H+ + 2-phospho-D-glycerate + ADP  (cytosol)
   Genes: FRACYDRAFT_291583
Subsystem: D-glucarate degradation I

1. UDP-sugar pyrophosphorylase
   UTP + α-D-glucopyranose 1-phosphate + H+ ⇌ UDP-α-D-glucose + diphosphate  (cytosol)
   Genes: (FRACYDRAFT_213392) or (FRACYDRAFT_211962) or (FRACYDRAFT_209086) or (FRACYDRAFT_237242) or (FRACYDRAFT_237242 and FRACYDRAFT_211962)
2. putative chloroplast phosphoglucomutase
   α-D-glucopyranose 1-phosphate ⇌ D-glucopyranose 6-phosphate  (cytosol)
   Genes: (FRACYDRAFT_263231) or (FRACYDRAFT_213392) or (FRACYDRAFT_186177) or (FRACYDRAFT_223740) or (FRACYDRAFT_237597) or (FRACYDRAFT_144910)
Subsystem: UDP-alpha-D-glucose biosynthesis I

1. glucokinase
   D-glucopyranose + ATP → D-glucopyranose 6-phosphate + ADP + H+  (cytosol)
   Genes: (FRACYDRAFT_291589 and FRACYDRAFT_216851) or (FRACYDRAFT_269520) or (FRACYDRAFT_241978)
Subsystem: trehalose degradation IV

1. glucokinase
   D-glucopyranose + ATP → D-glucopyranose 6-phosphate + ADP + H+  (cytosol)
   Genes: (FRACYDRAFT_291589 and FRACYDRAFT_216851) or (FRACYDRAFT_269520) or (FRACYDRAFT_241978)
Subsystem: trehalose degradation I (low osmolarity)

1. glucokinase
   D-glucopyranose + ATP → D-glucopyranose 6-phosphate + ADP + H+  (cytosol)
   Genes: (FRACYDRAFT_291589 and FRACYDRAFT_216851) or (FRACYDRAFT_269520) or (FRACYDRAFT_241978)
2. alpha,alpha-trehalase
   α,α-trehalose + H2O → β-D-glucopyranose + α-D-glucopyranose  (cytosol)
   Genes: (FRACYDRAFT_172321) or (FRACYDRAFT_184988)
Subsystem: trehalose degradation II (cytosolic)

1. glucokinase
   D-glucopyranose + ATP → D-glucopyranose 6-phosphate + ADP + H+  (cytosol)
   Genes: (FRACYDRAFT_291589 and FRACYDRAFT_216851) or (FRACYDRAFT_269520) or (FRACYDRAFT_241978)
2. putative chloroplast phosphoglucomutase
   α-D-glucopyranose 1-phosphate ⇌ D-glucopyranose 6-phosphate  (cytosol)
   Genes: (FRACYDRAFT_263231) or (FRACYDRAFT_213392) or (FRACYDRAFT_186177) or (FRACYDRAFT_223740) or (FRACYDRAFT_237597) or (FRACYDRAFT_144910)
Subsystem: GDP-glucose biosynthesis

1. glucokinase
   D-glucopyranose + ATP → D-glucopyranose 6-phosphate + ADP + H+  (cytosol)
   Genes: (FRACYDRAFT_291589 and FRACYDRAFT_216851) or (FRACYDRAFT_269520) or (FRACYDRAFT_241978)
2. putative chloroplast phosphoglucomutase
   α-D-glucopyranose 1-phosphate ⇌ D-glucopyranose 6-phosphate  (cytosol)
   Genes: (FRACYDRAFT_263231) or (FRACYDRAFT_213392) or (FRACYDRAFT_186177) or (FRACYDRAFT_223740) or (FRACYDRAFT_237597) or (FRACYDRAFT_144910)
Subsystem: glycogen degradation II

1. glucokinase
   D-glucopyranose + ATP → D-glucopyranose 6-phosphate + ADP + H+  (cytosol)
   Genes: (FRACYDRAFT_291589 and FRACYDRAFT_216851) or (FRACYDRAFT_269520) or (FRACYDRAFT_241978)
2. putative chloroplast phosphoglucomutase
   α-D-glucopyranose 1-phosphate ⇌ D-glucopyranose 6-phosphate  (cytosol)
   Genes: (FRACYDRAFT_263231) or (FRACYDRAFT_213392) or (FRACYDRAFT_186177) or (FRACYDRAFT_223740) or (FRACYDRAFT_237597) or (FRACYDRAFT_144910)
Subsystem: trehalose degradation V

1. gluconate 5-dehydrogenase
   D-gluconate + NAD(P)+ ⇌ 5-dehydro-D-gluconate + NAD(P)H + H+  (cytosol)
   Genes: FRACYDRAFT_261890
2. ATP:D-Gluconate 6-phosphotransferase
   ATP + D-gluconate → H+ + D-gluconate 6-phosphate + ADP  (cytosol)
   Genes: FRACYDRAFT_178184
Subsystem: L-idonate degradation

1. ATP:D-Gluconate 6-phosphotransferase
   ATP + D-gluconate → H+ + D-gluconate 6-phosphate + ADP  (cytosol)
   Genes: FRACYDRAFT_178184
Subsystem: D-gluconate degradation

1. D-Glucono-1,5-lactone lactonohydrolase
   D-glucono-1,5-lactone + H2O → H+ + D-gluconate  (cytosol)
   Genes: (FRACYDRAFT_252515 and FRACYDRAFT_180192) or (FRACYDRAFT_275096) or (FRACYDRAFT_239041) or (FRACYDRAFT_235169) or (FRACYDRAFT_151856 and FRACYDRAFT_225813)
Subsystem: glucose degradation (oxidative)

1. D-Glucono-1,5-lactone lactonohydrolase
   D-glucono-1,5-lactone + H2O → H+ + D-gluconate  (cytosol)
   Genes: (FRACYDRAFT_252515 and FRACYDRAFT_180192) or (FRACYDRAFT_275096) or (FRACYDRAFT_239041) or (FRACYDRAFT_235169) or (FRACYDRAFT_151856 and FRACYDRAFT_225813)
2. 2-dehydro-L-idonate:NADP+ 5-oxidoreductase
   2,5-didehydro-D-gluconate + NADPH + H+ → 2-keto-L-gulonate + NADP+  (cytosol)
   Genes: FRACYDRAFT_186042
Subsystem: L-ascorbate biosynthesis VI (engineered pathway)

1. RXN-14693
   D-glucopyranuronate ⇌ aldehydo-D-glucuronate  (cytosol)
2. L-Gulonate:NADP+ 6-oxidoreductase
   aldehydo-D-glucuronate + NADPH + H+ → L-gulonate + NADP+  (cytosol)
   Genes: FRACYDRAFT_210046
Subsystem: D-glucuronate degradation I

1. glutamate dehydrogenase
   NAD(P)+ + H2O + L-glutamate ⇌ NAD(P)H + 2-oxoglutarate + ammonium + H+  (cytosol)
   Genes: (FRACYDRAFT_209960) or (FRACYDRAFT_209458) or (FRACYDRAFT_192073)
Subsystem: L-glutamate degradation X

1. glutamate dehydrogenase
   NAD(P)+ + H2O + L-glutamate ⇌ NAD(P)H + 2-oxoglutarate + ammonium + H+  (cytosol)
   Genes: (FRACYDRAFT_209960) or (FRACYDRAFT_209458) or (FRACYDRAFT_192073)
Subsystem: L-glutamate biosynthesis II

1. glutamate dehydrogenase
   H2O + L-glutamate + NAD+ ⇌ 2-oxoglutarate + ammonium + NADH + H+  (cytosol)
   Genes: (FRACYDRAFT_209960) or (FRACYDRAFT_209458) or (FRACYDRAFT_192073)
2. KETOGLUTREDUCT-RXN
   (R)-2-hydroxyglutarate + NAD+ ⇌ 2-oxoglutarate + NADH + H+  (cytosol)
   Genes: (FRACYDRAFT_181253 and FRACYDRAFT_224007) or (FRACYDRAFT_195514) or (FRACYDRAFT_181253 and FRACYDRAFT_267482 and FRACYDRAFT_224007) or (FRACYDRAFT_182784)
Subsystem: L-glutamate degradation XI (reductive Stickland reaction)

1. glutamate dehydrogenase
   H2O + L-glutamate + NAD+ ⇌ 2-oxoglutarate + ammonium + NADH + H+  (cytosol)
   Genes: (FRACYDRAFT_209960) or (FRACYDRAFT_209458) or (FRACYDRAFT_192073)
Subsystem: L-glutamate degradation I

1. glutamate dehydrogenase
   H2O + L-glutamate + NAD+ ⇌ 2-oxoglutarate + ammonium + NADH + H+  (cytosol)
   Genes: (FRACYDRAFT_209960) or (FRACYDRAFT_209458) or (FRACYDRAFT_192073)
Subsystem: ethene biosynthesis IV (engineered)

1. L-glutamate:ferredoxin oxidoreductase (transaminating)
   2-oxoglutarate + L-glutamine + 2 a reduced ferredoxin [iron-sulfur] cluster + 2 H+ → 2 L-glutamate + 2 an oxidized ferredoxin [iron-sulfur] cluster  (cytosol)
   Genes: (FRACYDRAFT_225787) or (FRACYDRAFT_207456 and FRACYDRAFT_260715) or (FRACYDRAFT_167114)
Subsystem: L-glutamate biosynthesis V

1. L-glutamate:ferredoxin oxidoreductase (transaminating)
   2-oxoglutarate + L-glutamine + 2 a reduced ferredoxin [iron-sulfur] cluster + 2 H+ → 2 L-glutamate + 2 an oxidized ferredoxin [iron-sulfur] cluster  (cytosol)
   Genes: (FRACYDRAFT_225787) or (FRACYDRAFT_207456 and FRACYDRAFT_260715) or (FRACYDRAFT_167114)
2. glutamine synthetase/guanido kinase
   ammonium + L-glutamate + ATP → H+ + L-glutamine + ADP + phosphate  (cytosol)
   Genes: (FRACYDRAFT_228642) or (FRACYDRAFT_149935) or (FRACYDRAFT_162205) or (FRACYDRAFT_277211)
Subsystem: ammonia assimilation cycle II

1. NADH-glutamate synthase small subunit
   L-glutamine + 2-oxoglutarate + NADH + H+ → 2 L-glutamate + NAD+  (cytosol)
   Genes: (FRACYDRAFT_167114) or (FRACYDRAFT_225787) or (FRACYDRAFT_207456 and FRACYDRAFT_260715) or (FRACYDRAFT_167114 and FRACYDRAFT_225787)
2. glutamine synthetase/guanido kinase
   ammonium + L-glutamate + ATP → H+ + L-glutamine + ADP + phosphate  (cytosol)
   Genes: (FRACYDRAFT_228642) or (FRACYDRAFT_149935) or (FRACYDRAFT_162205) or (FRACYDRAFT_277211)
Subsystem: ammonia assimilation cycle I

1. NADH-glutamate synthase small subunit
   L-glutamine + 2-oxoglutarate + NADH + H+ → 2 L-glutamate + NAD+  (cytosol)
   Genes: (FRACYDRAFT_167114) or (FRACYDRAFT_225787) or (FRACYDRAFT_207456 and FRACYDRAFT_260715) or (FRACYDRAFT_167114 and FRACYDRAFT_225787)
Subsystem: L-glutamate biosynthesis IV

1. glutamate synthase [NADPH] large chain
   L-glutamine + 2-oxoglutarate + NADPH + H+ → 2 L-glutamate + NADP+  (cytosol)
   Genes: (FRACYDRAFT_207456 and FRACYDRAFT_260715) or (FRACYDRAFT_225787) or (FRACYDRAFT_167114) or (FRACYDRAFT_167114 and FRACYDRAFT_225787)
Subsystem: L-glutamine degradation II

1. Asparaginase/glutaminase
   L-glutamine + H2O → L-glutamate + ammonia + H+  (cytosol)
   Genes: (FRACYDRAFT_182097) or (FRACYDRAFT_183660 and FRACYDRAFT_199791) or (FRACYDRAFT_267931)
Subsystem: L-asparagine biosynthesis III (tRNA-dependent)

1. Asparaginase/glutaminase
   L-glutamine + H2O → L-glutamate + ammonia + H+  (cytosol)
   Genes: (FRACYDRAFT_182097) or (FRACYDRAFT_183660 and FRACYDRAFT_199791) or (FRACYDRAFT_267931)
Subsystem: L-glutamate biosynthesis I

1. Asparaginase/glutaminase
   L-glutamine + H2O → L-glutamate + ammonia + H+  (cytosol)
   Genes: (FRACYDRAFT_182097) or (FRACYDRAFT_183660 and FRACYDRAFT_199791) or (FRACYDRAFT_267931)
2. RXN-9386
   a tRNAGln + L-glutamate + ATP → an L-glutamyl-[tRNAGln] + AMP + diphosphate  (cytosol)
   Genes: FRACYDRAFT_291553
Subsystem: glutaminyl-tRNAgln biosynthesis via transamidation

1. Asparaginase/glutaminase
   L-glutamine + H2O → L-glutamate + ammonia + H+  (cytosol)
   Genes: (FRACYDRAFT_182097) or (FRACYDRAFT_183660 and FRACYDRAFT_199791) or (FRACYDRAFT_267931)
2. glutamine synthetase/guanido kinase
   ammonium + L-glutamate + ATP → H+ + L-glutamine + ADP + phosphate  (cytosol)
   Genes: (FRACYDRAFT_228642) or (FRACYDRAFT_149935) or (FRACYDRAFT_162205) or (FRACYDRAFT_277211)
Subsystem: ammonia assimilation cycle III

1. Asparaginase/glutaminase
   L-glutamine + H2O → L-glutamate + ammonia + H+  (cytosol)
   Genes: (FRACYDRAFT_182097) or (FRACYDRAFT_183660 and FRACYDRAFT_199791) or (FRACYDRAFT_267931)
Subsystem: L-glutamine degradation I

1. glutamine synthetase/guanido kinase
   ammonium + L-glutamate + ATP → H+ + L-glutamine + ADP + phosphate  (cytosol)
   Genes: (FRACYDRAFT_228642) or (FRACYDRAFT_149935) or (FRACYDRAFT_162205) or (FRACYDRAFT_277211)
Subsystem: L-glutamine biosynthesis I

1. Glutathione:hydrogen-peroxide oxidoreductase
   2 glutathione + hydrogen peroxide → glutathione disulfide + 2 H2O  (cytosol)
   Genes: (FRACYDRAFT_263261) or (FRACYDRAFT_234840) or (FRACYDRAFT_192183) or (FRACYDRAFT_182113) or (FRACYDRAFT_270528 and FRACYDRAFT_237885 and FRACYDRAFT_287487) or (FRACYDRAFT_143979) or (FRACYDRAFT_180972) or (FRACYDRAFT_143716 and FRACYDRAFT_192656 and FRACYDRAFT_270628 and FRACYDRAFT_144575) or (FRACYDRAFT_165607) or (FRACYDRAFT_164287) or (FRACYDRAFT_269739) or (FRACYDRAFT_196320) or (FRACYDRAFT_166712)
2. putative glutathione reductase
   glutathione disulfide + NADPH + H+ → 2 glutathione + NADP+  (cytosol)
   Genes: (FRACYDRAFT_260128) or (FRACYDRAFT_228584) or (FRACYDRAFT_239435)
Subsystem: glutathione-peroxide redox reactions

1. gamma glutamylcysteine synthetase
   L-glutamate + L-cysteine + ATP → γ-L-glutamyl-L-cysteine + ADP + phosphate + H+  (cytosol)
   Genes: FRACYDRAFT_209641
2. putative glutathione synthetase
   glycine + γ-L-glutamyl-L-cysteine + ATP → H+ + glutathione + ADP + phosphate  (cytosol)
   Genes: (FRACYDRAFT_212988) or (FRACYDRAFT_275453) or (FRACYDRAFT_182892)
Subsystem: glutathione biosynthesis

1. gamma glutamylcysteine synthetase
   L-glutamate + L-cysteine + ATP → γ-L-glutamyl-L-cysteine + ADP + phosphate + H+  (cytosol)
   Genes: FRACYDRAFT_209641
Subsystem: homoglutathione biosynthesis

1. gamma glutamylcysteine synthetase
   L-glutamate + L-cysteine + ATP → γ-L-glutamyl-L-cysteine + ADP + phosphate + H+  (cytosol)
   Genes: FRACYDRAFT_209641
Subsystem: ergothioneine biosynthesis I (bacteria)

1. L-Glutamate 1-carboxy-lyase
   H+ + L-glutamate → CO2 + 4-aminobutanoate  (cytosol)
   Genes: (FRACYDRAFT_157509) or (FRACYDRAFT_157950) or (FRACYDRAFT_235034)
Subsystem: L-glutamate degradation IX (via 4-aminobutanoate)

1. glutamate dehydrogenase
   L-glutamate + H2O + NADP+ ⇌ ammonium + 2-oxoglutarate + NADPH + H+  (cytosol)
   Genes: (FRACYDRAFT_209458) or (FRACYDRAFT_192073) or (FRACYDRAFT_209458 and FRACYDRAFT_192073) or (FRACYDRAFT_209960)
Subsystem: L-glutamate biosynthesis III

1. glycerol kinase
   glycerol + ATP ⇌ H+ + sn-glycerol 3-phosphate + ADP  (cytosol)
   Genes: FRACYDRAFT_209415
2. DL-glycerol 3-phosphate oxidase (misleading)
   an electron-transfer quinone + sn-glycerol 3-phosphate → an electron-transfer quinol + glycerone phosphate  (cytosol)
   Genes: (FRACYDRAFT_182784) or (FRACYDRAFT_276098) or (FRACYDRAFT_207939)
Subsystem: glycerol degradation I

1. ATP:glycerone phosphotransferase
   dihydroxyacetone + ATP → H+ + glycerone phosphate + ADP  (cytosol)
   Genes: FRACYDRAFT_186201
Subsystem: glycerol degradation II

1. Glycolate:NAD+ oxidoreductase
   glycolate + NAD+ ⇌ H+ + NADH + glyoxylate  (cytosol)
   Genes: FRACYDRAFT_270383
Subsystem: D-xylose degradation IV

1. Glycolate:NAD+ oxidoreductase
   glycolate + NAD+ ⇌ H+ + NADH + glyoxylate  (cytosol)
   Genes: FRACYDRAFT_270383
2. RXN-14809
   L-Arabinofuranose ⇌ L-Arabinose  (cytosol)
Subsystem: L-arabinose degradation IV

1. Glycolate dehydrogenase
   an oxidized electron carrier + glycolate → a reduced two electron carrier + glyoxylate  (cytosol)
   Genes: FRACYDRAFT_194752
Subsystem: glycolate and glyoxylate degradation II

1. Glycolate dehydrogenase
   an oxidized electron carrier + glycolate → a reduced two electron carrier + glyoxylate  (cytosol)
   Genes: FRACYDRAFT_194752
Subsystem: glycolate and glyoxylate degradation III

1. GLYCPDIESTER-RXN
   a glycerophosphodiester + H2O → an alcohol + sn-glycerol 3-phosphate + H+  (cytosol)
   Genes: FRACYDRAFT_147959
2. DL-glycerol 3-phosphate oxidase (misleading)
   an electron-transfer quinone + sn-glycerol 3-phosphate → an electron-transfer quinol + glycerone phosphate  (cytosol)
   Genes: (FRACYDRAFT_182784) or (FRACYDRAFT_276098) or (FRACYDRAFT_207939)
Subsystem: glycerophosphodiester degradation

1. serine hydroxymethyltransferase
   L-serine + a tetrahydrofolate ⇌ glycine + a 5,10-methylenetetrahydrofolate + H2O  (cytosol)
   Genes: (FRACYDRAFT_252263 and FRACYDRAFT_239548 and FRACYDRAFT_291505) or (FRACYDRAFT_277738) or (FRACYDRAFT_291505) or (FRACYDRAFT_252263 and FRACYDRAFT_239548)
Subsystem: glycine biosynthesis I

1. serine hydroxymethyltransferase
   L-serine + a tetrahydrofolate ⇌ glycine + a 5,10-methylenetetrahydrofolate + H2O  (cytosol)
   Genes: (FRACYDRAFT_252263 and FRACYDRAFT_239548 and FRACYDRAFT_291505) or (FRACYDRAFT_277738) or (FRACYDRAFT_291505) or (FRACYDRAFT_252263 and FRACYDRAFT_239548)
2. RXN-15127
   2-iminopropanoate + H2O → pyruvate + ammonium  (cytosol)
   Genes: (FRACYDRAFT_202664 and FRACYDRAFT_195973) or (FRACYDRAFT_201699) or (FRACYDRAFT_160918)
Subsystem: glycine betaine degradation III

1. glyoxalase I
   (R)-S-lactoylglutathione ⇌ methylglyoxal + glutathione  (cytosol)
   Genes: (FRACYDRAFT_271197) or (FRACYDRAFT_143435) or (FRACYDRAFT_208602)
Subsystem: methylglyoxal degradation I

1. Dimethylallyl-diphosphate:isopentenyl-diphosphate
   prenyl diphosphate + 3-methylbut-3-en-1-yl diphosphate → geranyl diphosphate + diphosphate  (cytosol)
   Genes: (FRACYDRAFT_239201 and FRACYDRAFT_226527) or (FRACYDRAFT_291522) or (FRACYDRAFT_193048) or (FRACYDRAFT_271325) or (FRACYDRAFT_159653) or (FRACYDRAFT_167774) or (FRACYDRAFT_179175) or (FRACYDRAFT_169888) or (FRACYDRAFT_158950) or (FRACYDRAFT_264173) or (FRACYDRAFT_159540) or (FRACYDRAFT_226442) or (FRACYDRAFT_287526) or (FRACYDRAFT_238304) or (FRACYDRAFT_235757) or (FRACYDRAFT_265000 and FRACYDRAFT_251516 and FRACYDRAFT_240792) or (FRACYDRAFT_189402) or (FRACYDRAFT_179481) or (FRACYDRAFT_223502) or (FRACYDRAFT_273224) or (FRACYDRAFT_234991) or (FRACYDRAFT_239201 and FRACYDRAFT_226527 and FRACYDRAFT_209449) or (FRACYDRAFT_275453 and FRACYDRAFT_167774) or (FRACYDRAFT_260174) or (FRACYDRAFT_238070) or (FRACYDRAFT_191409) or (FRACYDRAFT_275453)
Subsystem: geranyl diphosphate biosynthesis